N(7)-methylguanine-tRNA biosynthesis in Streptomyces hawaiiensis

Class: tRNA modification. Proteins placed by automatic annotation (unreviewed entries).

Member: tRNA (guanine(46)-N(7))-methyltransferase (EC 2.1.1.33). Genes: trmB (CEB94_19470, A0A6G5RFA3)
  guanosine(46) in tRNA + S-adenosyl-L-methionine = N(7)-methylguanosine(46) in tRNA + S-adenosyl-L-homocysteine [RHEA:42708]
